Organism: Hordeum vulgare
Source: MapMan bin assignment (PLAZA 5.0)

Geranylgeranyltransferase (RGT) complex (3):
Horvu_MOREX_7H01G630500, Horvu_MOREX_3H01G248000, Horvu_MOREX_7H01G308400

GDP-dissociation inhibitor (4):
Horvu_MOREX_4H01G325200, Horvu_MOREX_1H01G408300, Horvu_MOREX_5H01G053100, Horvu_MOREX_1H01G408400

Displacement factor (GDF) activities (10):
Horvu_MOREX_1H01G466500, Horvu_MOREX_1H01G195300, Horvu_MOREX_4H01G164300, Horvu_MOREX_3H01G544600, Horvu_MOREX_3H01G118500, Horvu_MOREX_5H01G260500, Horvu_MOREX_5H01G556200, Horvu_MOREX_5H01G628500, Horvu_MOREX_1H01G450100, Horvu_MOREX_5H01G281900

MapMan bin: Vesicle trafficking > post-Golgi trafficking > vesicle tethering > RAB-GTPase membrane association
Identifier: 22.3.4.4
Parent bin: Vesicle trafficking > post-Golgi trafficking > vesicle tethering
Child terms with annotated genes: Vesicle trafficking > post-Golgi trafficking > vesicle tethering > RAB-GTPase membrane association > RAB-GTPase geranylgeranyltransferase (RGT) complex (3); Vesicle trafficking > post-Golgi trafficking > vesicle tethering > RAB-GTPase membrane association > RAB-GTPase GDP-dissociation inhibitor (RAB-GDI) (4); Vesicle trafficking > post-Golgi trafficking > vesicle tethering > RAB-GTPase membrane association > RAB-GDI displacement factor (GDF) activities (10)
